Polypeptide chain elongation in Thermoflexus hugenholtzii JAD2

Class: Protein biosynthesis. Proteins placed by automatic annotation (unreviewed entries).

Other members. Genes: efp (SAMN02746019_00000940, A0A212R2U5), efp (SAMN02746019_00012630, A0A212RE18)
